Pathway: Carbon fixation pathways in prokaryotes - Mycobacterium avium 104
KEGG pathway mav00720
Organism: Mycobacterium avium 104 (Prokaryotes > Bacteria > Actinomycetota > Mycobacterium)
Derived from the reference map by orthology, which does not show that the pathway is active here.
Class: Metabolism > Energy metabolism

Carbon fixation is an important pathway for autotrophs living in various environments. Plants and cyanobacteria fix CO2 as organic compounds using solar energy mainly by the reductive pentose phosphate cycle (also called Calvin cycle, Calvin-Benson cycle, or Calvin-Benson-Bassham cycle). There are, at least, five additional carbon fixation pathways known to exist in autotrophic bacteria and archaea, which differ in reducing compounds, energy source, and oxygen sensitivity of enzymes. (i) The reductive citric acid cycle (Arnon-Buchanan cycle) is found in microaerophiles and anaerobes, such as green sulfur bacteria. In one complete turn of this cycle, four molecules of CO2 are fixed by the enzymes that are sensitive to oxygen, resulting in the production of one molecule of oxaloacetate, which is itself an intermediate of the cycle. (ii) The reductive acetyl-CoA pathway (Wood-Ljungdahl pathway) is found in strictly anaerobic bacteria and archaea (Proteobacteria, Planctomycetes, Spirochaetes, and Euryarchaeota), some of which are methane-forming. A bifunctional enzyme, carbon monoxide dehydrogenase/acetyl-CoA synthase, catalyzes the reactions from CO2 to CO and from CO2 to a methyl group, and then to generate acetyl-CoA. (iii) The 3-hydroxypropionate bicycle is found in some green non-sulphur bacteria of the family Chloroflexaceae. In one complete turn of this bicycle, three molecules of bicarbonate are converted into one molecule of pyruvate. In addition, this bicycle provides the secondary benefit of useful intermediates for biosynthesis: acetyl-CoA, glyoxylate, and succinyl-CoA. (iv) The hydroxypropionate-hydroxybutyrate cycle is found in aerobic Crenarchaeota, Acidianus, Metallosphaera, and Sulfolobales. Some of the intermediates and the carboxylation reactions are the same as in the 3-hydroxypropionate bicycle. One complete turn of this cycle generates two molecules of acetyl-CoA, one of which is reutilized in the the cycle and the other is removed for cell material biosynthesis. (v) The dicarboxylate-hydroxybutyrate cycle was named after its intermediates: succinate (a kind of dicarboxylate) and hydroxybutyrate. This cycle has been found only in Ignicoccus hospitals, a strictly anaerobic hyperthermophilic archaea. Recent genome study suggests that this cycle may exist in Desulfurococcales (to which Ignicoccus belongs) and Thermoproteales (a taxon close to the origin of archaea). The first half of the cycle, from acetyl-CoA to succinate-CoA, corresponds to the reductive citric acid cycle and the latter half of the cycle, from succinate-CoA to two molecules of acetyl-CoA, corresponds to the hydroxypropionate-hydroxybutyrate cycle.

## Phosphate acetyltransferase-acetate kinase pathway, acetyl-CoA => acetate (module M00579, complete in this genome)
1) Acetyl-CoA <=> Acetyl phosphate. Acetyl-CoA + Orthophosphate <=> CoA + Acetyl phosphate (R00230, EC 2.3.1.8). Catalysed by phosphate acetyltransferase: MAV_4760.
2) Acetyl phosphate <=> Acetate. ATP + Acetate <=> ADP + Acetyl phosphate (R00315, EC 2.7.2.1). Catalysed by acetate kinase: ackA (MAV_4758).

## Reductive citrate cycle (Arnon-Buchanan cycle) (module M00173, partly present)
1) Acetyl-CoA => Pyruvate. 2 Reduced ferredoxin + Acetyl-CoA + CO2 + 2 H+ <=> 2 Oxidized ferredoxin + Pyruvate + CoA (R01196, EC 1.2.7.11). Catalysed by 2-oxoglutarate/2-oxoacid ferredoxin oxidoreductase subunit alpha: MAV_1717; 2-oxoglutarate/2-oxoacid ferredoxin oxidoreductase subunit beta: orB (MAV_1718).
2) Pyruvate => Phosphoenolpyruvate. ATP + Pyruvate + H2O <=> AMP + Phosphoenolpyruvate + Orthophosphate (R00199, EC 2.7.9.2). Catalysed by pyruvate, water dikinase: MAV_1955, MAV_5056, MAV_5062. Alternatively: ATP + Pyruvate + Orthophosphate <=> AMP + Phosphoenolpyruvate + Diphosphate (R00206, EC 2.7.9.1). Catalysed by pyruvate, orthophosphate dikinase: MAV_1259, MAV_1960, MAV_5059.
3) Phosphoenolpyruvate => Oxaloacetate. Orthophosphate + Oxaloacetate <=> H2O + Phosphoenolpyruvate + CO2 (R00345, EC 4.1.1.31). Catalysed by phosphoenolpyruvate carboxylase: ppc (MAV_3336).
- Alternative to steps 2-3: Pyruvate => Oxaloacetate. ATP + Pyruvate + HCO3- <=> ADP + Orthophosphate + Oxaloacetate (R00344, EC 6.4.1.1). Catalysed by pyruvate carboxylase: pyc (MAV_0342).
4) Oxaloacetate => (S)-Malate. (S)-Malate + NAD+ <=> Oxaloacetate + NADH + H+ (R00342, EC 1.1.1.37). Catalysed by malate dehydrogenase: MAV_1380.
5) (S)-Malate <=> Fumarate. (S)-Malate <=> Fumarate + H2O (R01082, EC 4.2.1.2). Catalysed by fumarate hydratase, class II: fumC (MAV_1221).
6) Fumarate <=> Succinate. Quinone + Succinate <=> Hydroquinone + Fumarate (R02164, EC 1.3.5.1). Catalysed by succinate dehydrogenase flavoprotein subunit: sdhA (MAV_4299), MAV_4909; succinate dehydrogenase iron-sulfur subunit: MAV_4300, MAV_4910; succinate dehydrogenase cytochrome b subunit: sdhC (MAV_4297); succinate dehydrogenase membrane anchor subunit: MAV_4298.
7) Succinate => Succinyl-CoA. ATP + Succinate + CoA <=> ADP + Orthophosphate + Succinyl-CoA (R00405, EC 6.2.1.5). Catalysed by succinyl-CoA synthetase alpha subunit: MAV_1075; succinyl-CoA synthetase beta subunit: MAV_1074.
8) Succinyl-CoA => 2-Oxoglutarate. 2 Reduced ferredoxin + Succinyl-CoA + CO2 + 2 H+ <=> 2 Oxidized ferredoxin + 2-Oxoglutarate + CoA (R01197, EC 1.2.7.11, 1.2.7.3). Catalysed by 2-oxoglutarate/2-oxoacid ferredoxin oxidoreductase subunit alpha: MAV_1717; 2-oxoglutarate/2-oxoacid ferredoxin oxidoreductase subunit beta: orB.
9) 2-Oxoglutarate => Isocitrate. Isocitrate + NADP+ <=> 2-Oxoglutarate + CO2 + NADPH + H+ (R00267, EC 1.1.1.42). Catalysed by isocitrate dehydrogenase: MAV_4311, MAV_4313, MAV_5105.
10) Isocitrate => cis-Aconitate. Isocitrate <=> cis-Aconitate + H2O (R01900, EC 4.2.1.3). Catalysed by aconitate hydratase A / 2-methylisocitrate dehydratase: acnA (MAV_3303).
11) cis-Aconitate => Citrate. Citrate <=> cis-Aconitate + H2O (R01325, EC 4.2.1.3). Catalysed by aconitate hydratase A / 2-methylisocitrate dehydratase: acnA.
12) Citrate => (3S)-Citryl-CoA. Reaction R01322. No gene is listed for this step.
13) (3S)-Citryl-CoA => Oxaloacetate + Acetyl-CoA. Reaction R00354. No gene is listed for this step.

## Further reactions
- Acetyl-CoA => Malonyl-CoA. ATP + Acetyl-CoA + HCO3- <=> ADP + Orthophosphate + Malonyl-CoA (R00742, EC 6.4.1.2). Catalysed by acetyl-CoA carboxylase biotin carboxyl carrier protein: MAV_4169.
- (S)-Methylmalonyl-CoA => (R)-Methylmalonyl-CoA. (R)-Methylmalonyl-CoA <=> (S)-Methylmalonyl-CoA (R02765, EC 5.1.99.1). Catalysed by methylmalonyl-CoA/ethylmalonyl-CoA epimerase: mce (MAV_1543).
- (R)-Methylmalonyl-CoA <=> Succinyl-CoA (R00833, EC 5.4.99.2). Catalysed by methylmalonyl-CoA mutase: MAV_3277, mutA (MAV_3278); methylmalonyl-CoA mutase, N-terminal domain: MAV_0856; methylmalonyl-CoA mutase, C-terminal domain: MAV_0857.
- 2-Methylfumaryl-CoA <=> 3-Methylfumaryl-CoA (R09283, EC 5.4.1.3). Catalysed by 2-methylfumaryl-CoA isomerase: MAV_1574.
- Acetoacetyl-CoA => Acetyl-CoA. 2 Acetyl-CoA <=> CoA + Acetoacetyl-CoA (R00238, EC 2.3.1.16, 2.3.1.9). Catalysed by acetyl-CoA C-acetyltransferase: MAV_0636, MAV_0980, MAV_1076, MAV_1198, MAV_1544, MAV_1573, MAV_1596, MAV_1817, MAV_1842, MAV_1863, MAV_2127, MAV_2557, MAV_2584, MAV_2702, MAV_2851, MAV_4915, MAV_5079, MAV_5081.
- 10-Formyltetrahydrofolate => 5,10-Methenyltetrahydrofolate. 5,10-Methenyltetrahydrofolate + H2O <=> 10-Formyltetrahydrofolate + H+ (R01655, EC 3.5.4.9). Catalysed by methylenetetrahydrofolate dehydrogenase (NADP+) / methenyltetrahydrofolate cyclohydrolase: MAV_4323.
- 5,10-Methenyltetrahydrofolate => 5,10-Methylenetetrahydrofolate. 5,10-Methylenetetrahydrofolate + NADP+ <=> 5,10-Methenyltetrahydrofolate + NADPH (R01220, EC 1.5.1.5). Catalysed by methylenetetrahydrofolate dehydrogenase (NADP+) / methenyltetrahydrofolate cyclohydrolase: MAV_4323.
- Acetate => Acetyl-CoA. ATP + Acetate + CoA <=> AMP + Diphosphate + Acetyl-CoA (R00235, EC 6.2.1.1). Catalysed by acetyl-CoA synthetase: acsA (MAV_0462).

## Compounds on the reference map, across all species
CO2; Pyruvate; Acetyl-CoA; 2-Oxoglutarate; Acetate; Oxaloacetate; Succinate; Glyoxylate; Formate; Phosphoenolpyruvate; Malonyl-CoA; Succinyl-CoA; Propanoyl-CoA; Tetrahydrofolate; Fumarate; 5,10-Methylenetetrahydrofolate; (S)-Malate; Citrate; 3-Oxopropanoate; Acetyl phosphate; Succinate semialdehyde; 10-Formyltetrahydrofolate; CO; HCO3-; Isocitrate; Acetoacetyl-CoA; cis-Aconitate; 5-Methyltetrahydrofolate; 5,10-Methenyltetrahydrofolate; (3S)-Citryl-CoA; (S)-Methylmalonyl-CoA; Crotonoyl-CoA; Propenoyl-CoA; 4-Hydroxybutanoic acid; (3S)-Citramalyl-CoA; 3-Hydroxypropanoate; (S)-3-Hydroxybutanoyl-CoA; (R)-Methylmalonyl-CoA; L-Malyl-CoA; 3-Hydroxypropionyl-CoA; L-erythro-3-Methylmalyl-CoA; 2-Methylfumaryl-CoA; 4-Hydroxybutyryl-CoA; 3-Methylfumaryl-CoA

## Modules complete in this genome
- Phosphate acetyltransferase-acetate kinase pathway, acetyl-CoA => acetate (M00579)

## Related pathways
- Carbon fixation by Calvin cycle
